Pathway: Cyanoamino acid metabolism - Campylobacter sp. RM16704
KEGG pathway camr00460
Organism: Campylobacter sp. RM16704 (Prokaryotes > Bacteria > Campylobacterota > Campylobacter)
The steps and any description are KEGG's general ones. This genome's genes are matched to them by orthology.
Class: Metabolism > Metabolism of other amino acids

## Reactions
alpha-Aminopropiononitrile => Alanine. alpha-Aminopropiononitrile + 2 H2O <=> Alanine + Ammonia (R03542, EC 3.5.5.1). Catalysed by nitrilase: CAQ16704_1151.
gamma-Amino-gamma-cyanobutanoate => Glutamate. gamma-Amino-gamma-cyanobutanoate + 2 H2O <=> Glutamate + Ammonia (R01887, EC 3.5.5.1). Catalysed by nitrilase: CAQ16704_1151.
L-Asparagine => L-Aspartate. L-Asparagine + H2O <=> L-Aspartate + Ammonia (R00485, EC 3.5.1.1). Catalysed by L-asparaginase: CAQ16704_0551, ansB (CAQ16704_0080); L-asparaginase / beta-aspartyl-peptidase: CAQ16704_1401.
Glycine <=> L-Serine. 5,10-Methylenetetrahydrofolate + Glycine + H2O <=> Tetrahydrofolate + L-Serine (R00945, EC 2.1.2.1). Catalysed by glycine hydroxymethyltransferase: glyA (CAQ16704_0509).
